Organism: Quercus lobata
Source: MapMan bin assignment (PLAZA 5.0)

Type-I flavone synthase (1):
DMR6

MapMan bin: Secondary metabolism > phenolics > flavonoid biosynthesis > flavones
Identifier: 9.2.2.4
Parent bin: Secondary metabolism > phenolics > flavonoid biosynthesis
Child terms with annotated genes: Secondary metabolism > phenolics > flavonoid biosynthesis > flavones > type-I flavone synthase (1)
